Carbohydrate-active enzymes of one genome, by CAZy family (locus or protein name [GenBank protein]).
Glycoside Hydrolases (GH) in 5 proteins; GlycosylTransferases (GT) in 5 proteins; Carbohydrate-Binding Modules (CBM) in 7 proteins

GH23 (1): KEA32_00210 [QUJ79874.1]
GH23+CBM50+CBM50 (1): KEA32_03115 [QUJ79477.1]
GH57 (2): KEA32_00760 [QUJ79970.1]; KEA32_01780 [QUJ80140.1]
GH63 (1): KEA32_04615 [QUJ79744.1]
GT26 (1): KEA32_01410 [QUJ80078.1]
GT28 (1): KEA32_02605 (MurG) [QUJ80282.1]
GT51 (1): KEA32_03540 [QUJ79549.1]
GT119 (2): KEA32_02485 (RodA) [QUJ80264.1]; KEA32_01925 (FtsW) [QUJ80166.1]
CBM50 (4): KEA32_01315 [QUJ80063.1]; KEA32_00205 [QUJ79873.1]; KEA32_03545 [QUJ80336.1]; KEA32_00800 [QUJ79978.1]
CBM50+CBM50 (2): KEA32_02200 [QUJ80216.1]; KEA32_04300 [QUJ79689.1]

Name of this entry: Treponema pallidum UAB515xi.